EMBL GEMs Prevotella ihumii Marseille P3385: Vitamins and Cofactor Biosynthesis
Organism: Prevotella ihumii Marseille P3385
5 reactions and 2 genes.
The model file names no subsystems; reactions are grouped by the subsystem or pathway that their identifiers have in BiGG, VMH, KEGG or MetaCyc, so a group may be only a fragment of its pathway.

reaction | equation | compartment | EC | gene rule | PMID
HMPK2: Hydroxymethylpyrimidine kinase (CTP) | 4-Amino-5-hydroxymethyl-2-methylpyrimidine + CTP → 4-Amino-2-methyl-5-phosphomethylpyrimidine + CDP + H+ | cytosol | - | WP_077197429.1 | -
HMPK3: Hydroxymethylpyrimidine kinase (UTP) | 4-Amino-5-hydroxymethyl-2-methylpyrimidine + UTP → 4-Amino-2-methyl-5-phosphomethylpyrimidine + H+ + UDP | cytosol | - | WP_077197429.1 | -
HMPK4: Hydroxymethylpyrimidine kinase (GTP) | 4-Amino-5-hydroxymethyl-2-methylpyrimidine + GTP → 4-Amino-2-methyl-5-phosphomethylpyrimidine + GDP + H+ | cytosol | - | WP_077197429.1 | -
MECDPDH4: 2C-methyl-D-erythritol 2,4 cyclodiphosphate dehydratase | 2-C-methyl-D-erythritol 2,4-cyclodiphosphate + H+ + Ferredoxin (reduced form 4:2) → 1-hydroxy-2-methyl-2-(E)-butenyl 4-diphosphate + H2O + Ferredoxin (oxidized form 4:2) | cytosol | - | - | -
PPNCL: Phosphopantothenate-cysteine ligase | D-4'-Phosphopantothenate + CTP + L-Cysteine → N-((R)-4-Phosphopantothenoyl)-L-cysteine + CDP + H+ + Phosphate | cytosol | 6.3.2.5 | WP_077195974.1 | -

Genes: WP_077197429.1, WP_077195974.1